One subsystem of EMBL GEMs Virgibacillus halodenitrificans PDB F2, a genome-scale metabolic model of Virgibacillus halodenitrificans PDB F2: 5 reactions and 7 genes.
The model file names no subsystems; reactions are grouped by the subsystem or pathway that their identifiers have in BiGG, VMH, KEGG or MetaCyc, so a group may be only a fragment of its pathway.

1. Glutamine synthetase, EC 6.3.1.2
   ATP + L-Glutamate + Ammonium => ADP + L-Glutamine + H+ + Phosphate  (cytosol)
   Genes: glnA [WP_019377493_1] or glnA [WP_019378492_1]

2. Glutaminase, EC 6.3.5.5
   L-Glutamine + H2O => L-Glutamate + Ammonium  (cytosol)
   Genes: BME96_RS03120 [WP_060680213_1]

3. Glutamate dehydrogenase  NAD, EC 1.4.1.4
   L-Glutamate + H2O + NAD+ => 2-Oxoglutarate + H+ + NADH + Ammonium  (cytosol)
   Genes: BME96_RS09710 [WP_019378350_1] or BME96_RS11865 [WP_071649136_1]

4. Glutamate dehydrogenase (NADP), EC 1.4.1.4
   L-Glutamate + H2O + NADP+ <=> 2-Oxoglutarate + H+ + NADPH + Ammonium  (cytosol)
   Genes: gdhA [WP_060679729_1] or BME96_RS11865 [WP_071649136_1]

5. Glutamate synthase (NADPH), EC 1.4.1.13
   2-Oxoglutarate + L-Glutamine + H+ + NADPH => 2 L-Glutamate + NADP+  (cytosol)
   Genes: BME96_RS15920 [WP_071649574_1] and gltB [WP_071649575_1]

Subsystem: Glutamate metabolism